GDP-L-fucose biosynthesis via de novo pathway in Gloeothece citriformis PCC 7424

Class: Nucleotide-sugar biosynthesis. Proteins placed by automatic annotation (unreviewed entries).

Sub-pathway: GDP-L-fucose from GDP-alpha-D-mannose
Step 2 of 2: GDP-L-fucose synthase (EC 1.1.1.271). Genes: fcl (PCC7424_3396, B7KF75)
  GDP-beta-L-fucose + NADP(+) = GDP-4-dehydro-alpha-D-rhamnose + NADPH + H(+) [RHEA:18885]
